Thiamine diphosphate biosynthesis in Halorubrum trapanicum

Class: Cofactor biosynthesis. Proteins placed by automatic annotation (unreviewed entries).

Sub-pathway: 4-methyl-5-(2-phosphoethyl)-thiazole from 5-(2-hydroxyethyl)-4-methylthiazole
Step 1 of 1: hydroxyethylthiazole kinase (EC 2.7.1.50). Genes: thiM (J2744_000627, A0A8J7R397)
  5-(2-hydroxyethyl)-4-methylthiazole + ATP = 4-methyl-5-(2-phosphooxyethyl)-thiazole + ADP + H(+) [RHEA:24212]

Sub-pathway: thiamine phosphate from 4-amino-2-methyl-5-diphosphomethylpyrimidine and 4-methyl-5-(2-phosphoethyl)-thiazole
Step 1 of 1: thiamine phosphate synthase (EC 2.5.1.3). Genes: thiE (J2744_000628, A0A8J7RU22)
  4-methyl-5-(2-phosphooxyethyl)-thiazole + 4-amino-2-methyl-5-(diphosphooxymethyl)pyrimidine + H(+) = thiamine phosphate + diphosphate [RHEA:22328]
  2-[(2R,5Z)-2-carboxy-4-methylthiazol-5(2H)-ylidene]ethyl phosphate + 4-amino-2-methyl-5-(diphosphooxymethyl)pyrimidine + 2 H(+) = thiamine phosphate + CO2 + diphosphate [RHEA:47844]
  2-(2-carboxy-4-methylthiazol-5-yl)ethyl phosphate + 4-amino-2-methyl-5-(diphosphooxymethyl)pyrimidine + 2 H(+) = thiamine phosphate + CO2 + diphosphate [RHEA:47848]

Sub-pathway: thiamine diphosphate from thiamine phosphate
Step 1 of 1: thiamine-phosphate kinase (EC 2.7.4.16). Genes: thiL (J2744_000607, A0A8J7ULD9)
  thiamine phosphate + ATP = thiamine diphosphate + ADP [RHEA:15913]

Not placed at a step:
Member: sulfide-dependent adenosine diphosphate thiazole synthase (EC 2.4.2.59). Genes: thi4 (J2744_001725, A0A8J7R8F9)
  hydrogen sulfide + glycine + NAD(+) = ADP-5-ethyl-4-methylthiazole-2-carboxylate + nicotinamide + 3 H2O + H(+) [RHEA:55704]
